Nasopalpebral Lipoma Coloboma Syndrome
Mus musculus, Rat Genome Database disease ontology annotations

Identifier: DOID:9005806
Synonyms: Palpebral coloboma lipoma Syndrome
Parent terms: is a coloboma; is a eyelid benign neoplasm; is a syndrome; is a lipoma; is a Multiple Abnormalities
Evidence codes: ISO sequence orthology

Genes annotated directly (1):
- Zdbf2 (zinc finger, DBF-type containing 2): ISO from ClinVar PMID:27139419
